One subsystem of EMBL GEMs Streptomyces monomycini NRRL B 24309, a genome-scale metabolic model of Streptomyces monomycini NRRL B 24309: 148 reactions and 82 genes.
The model file names no subsystems; reactions are grouped by the subsystem or pathway that their identifiers have in BiGG, VMH, KEGG or MetaCyc, so a group may be only a fragment of its pathway.

1. 1,2 diacylglycerol transport via flipping (periplasm to cytoplasm, n-C12:0)
   1,2-Diacyl-sn-glycerol (didodecanoyl, n-C12:0) [periplasm] -> 1,2-Diacyl-sn-glycerol (didodecanoyl, n-C12:0) [cytosol]

2. 1,2 diacylglycerol transport via flipping (periplasm to cytoplasm, n-C14:0)
   1,2-Diacyl-sn-glycerol (ditetradecanoyl, n-C14:0) [periplasm] -> 1,2-Diacyl-sn-glycerol (ditetradecanoyl, n-C14:0) [cytosol]

3. 1,2 diacylglycerol transport via flipping (periplasm to cytoplasm, n-C14:1)
   1,2-Diacyl-sn-glycerol (ditetradec-7-enoyl, n-C14:1) [periplasm] -> 1,2-Diacyl-sn-glycerol (ditetradec-7-enoyl, n-C14:1) [cytosol]

4. 1,2 diacylglycerol transport via flipping (periplasm to cytoplasm, n-C16:0)
   1,2-Diacyl-sn-glycerol (dihexadecanoyl, n-C16:0) [periplasm] -> 1,2-Diacyl-sn-glycerol (dihexadecanoyl, n-C16:0) [cytosol]

5. 1,2 diacylglycerol transport via flipping (periplasm to cytoplasm, n-C16:1)
   1,2-Diacyl-sn-glycerol (dihexadec-9-enoyl, n-C16:1) [periplasm] -> 1,2-Diacyl-sn-glycerol (dihexadec-9-enoyl, n-C16:1) [cytosol]

6. 1,2 diacylglycerol transport via flipping (periplasm to cytoplasm, n-C18:0)
   1,2-Diacyl-sn-glycerol (dioctadecanoyl, n-C18:0) [periplasm] -> 1,2-Diacyl-sn-glycerol (dioctadecanoyl, n-C18:0) [cytosol]

7. 1,2 diacylglycerol transport via flipping (periplasm to cytoplasm, n-C18:1)
   1,2-Diacyl-sn-glycerol (dioctadec-11-enoyl, n-C18:1) [periplasm] -> 1,2-Diacyl-sn-glycerol (dioctadec-11-enoyl, n-C18:1) [cytosol]

8. 2-Acyl-sn-glycero-3-phosphoethanolamine (n-C12:0) transporter via facilitated diffusion (periplasm)
   2-Acyl-sn-glycero-3-phosphoethanolamine (n-C12:0) [periplasm] -> 2-Acyl-sn-glycero-3-phosphoethanolamine (n-C12:0) [cytosol]

9. 2-Acyl-sn-glycero-3-phosphoethanolamine (n-C14:0) transporter via facilitated diffusion (periplasm)
   2-Acyl-sn-glycero-3-phosphoethanolamine (n-C14:0) [periplasm] -> 2-Acyl-sn-glycero-3-phosphoethanolamine (n-C14:0) [cytosol]

10. 2-Acyl-sn-glycero-3-phosphoethanolamine (n-C14:1) transporter via facilitated diffusion (periplasm)
   2-Acyl-sn-glycero-3-phosphoethanolamine (n-C14:1) [periplasm] -> 2-Acyl-sn-glycero-3-phosphoethanolamine (n-C14:1) [cytosol]

11. 2-Acyl-sn-glycero-3-phosphoethanolamine (n-C16:0) transporter via facilitated diffusion (periplasm)
   2-Acyl-sn-glycero-3-phosphoethanolamine (n-C16:0) [periplasm] -> 2-Acyl-sn-glycero-3-phosphoethanolamine (n-C16:0) [cytosol]

12. 2-Acyl-sn-glycero-3-phosphoethanolamine (n-C16:1) transporter via facilitated diffusion (periplasm)
   2-Acyl-sn-glycero-3-phosphoethanolamine (n-C16:1) [periplasm] -> 2-Acyl-sn-glycero-3-phosphoethanolamine (n-C16:1) [cytosol]

13. 2-Acyl-sn-glycero-3-phosphoethanolamine (n-C18:0) transporter via facilitated diffusion (periplasm)
   2-Acyl-sn-glycero-3-phosphoethanolamine (n-C18:0) [periplasm] -> 2-Acyl-sn-glycero-3-phosphoethanolamine (n-C18:0) [cytosol]

14. 2-Acyl-sn-glycero-3-phosphoethanolamine (n-C18:1) transporter via facilitated diffusion (periplasm)
   2-Acyl-sn-glycero-3-phosphoethanolamine (n-C18:1) [periplasm] -> 2-Acyl-sn-glycero-3-phosphoethanolamine (n-C18:1) [cytosol]

15. 2-Acyl-sn-glycero-3-phosphoglycerol (n-C12:0) transporter via facilitated diffusion (periplasm)
   2-Acyl-sn-glycero-3-phosphoglycerol (n-C12:0) [periplasm] -> 2-Acyl-sn-glycero-3-phosphoglycerol (n-C12:0) [cytosol]

16. 2-Acyl-sn-glycero-3-phosphoglycerol (n-C14:0) transporter via facilitated diffusion (periplasm)
   2-Acyl-sn-glycero-3-phosphoglycerol (n-C14:0) [periplasm] -> 2-Acyl-sn-glycero-3-phosphoglycerol (n-C14:0) [cytosol]

17. 2-Acyl-sn-glycero-3-phosphoglycerol (n-C14:1) transporter via facilitated diffusion (periplasm)
   2-Acyl-sn-glycero-3-phosphoglycerol (n-C14:1) [periplasm] -> 2-Acyl-sn-glycero-3-phosphoglycerol (n-C14:1) [cytosol]

18. 2-Acyl-sn-glycero-3-phosphoglycerol (n-C16:0) transporter via facilitated diffusion (periplasm)
   2-Acyl-sn-glycero-3-phosphoglycerol (n-C16:0) [periplasm] -> 2-Acyl-sn-glycero-3-phosphoglycerol (n-C16:0) [cytosol]

19. 2-Acyl-sn-glycero-3-phosphoglycerol (n-C16:1) transporter via facilitated diffusion (periplasm)
   2-Acyl-sn-glycero-3-phosphoglycerol (n-C16:1) [periplasm] -> 2-Acyl-sn-glycero-3-phosphoglycerol (n-C16:1) [cytosol]

20. 2-Acyl-sn-glycero-3-phosphoglycerol (n-C18:0) transporter via facilitated diffusion (periplasm)
   2-Acyl-sn-glycero-3-phosphoglycerol (n-C18:0) [periplasm] -> 2-Acyl-sn-glycero-3-phosphoglycerol (n-C18:0) [cytosol]

21. 2-Acyl-sn-glycero-3-phosphoglycerol (n-C18:1) transporter via facilitated diffusion (periplasm)
   2-Acyl-sn-glycero-3-phosphoglycerol (n-C18:1) [periplasm] -> 2-Acyl-sn-glycero-3-phosphoglycerol (n-C18:1) [cytosol]

22. 2DHGLCNkt tpp
   H+ [periplasm] + 2-Dehydro-D-gluconate [periplasm] -> H+ [cytosol] + 2-Dehydro-D-gluconate [cytosol]

23. 4-hydroxybenzoaldehyde transport in via proton symport  (periplasm)
   H+ [periplasm] + 4-Hydroxybenzaldehyde [periplasm] -> H+ [cytosol] + 4-Hydroxybenzaldehyde [cytosol]

24. 4 hydroxyphenylacetate transport in via proton symport periplasm
   H+ [periplasm] + 4-Hydroxyphenylacetate [periplasm] -> H+ [cytosol] + 4-Hydroxyphenylacetate [cytosol]
   Genes: WP_030023699.1

25. 4-aminobutyrate transport in via proton symport (periplasm)
   4-Aminobutanoate [periplasm] + H+ [periplasm] -> 4-Aminobutanoate [cytosol] + H+ [cytosol]
   Genes: WP_030020559.1 or WP_030020564.1 or WP_030022466.1

26. N-acetylneuraminate proton symport (periplasm)
   N-Acetylneuraminate [periplasm] + H+ [periplasm] -> N-Acetylneuraminate [cytosol] + H+ [cytosol]
   Genes: WP_078624615.1

27. Acetate reversible transport via proton symport (periplasm)
   Acetate [periplasm] + H+ [periplasm] <-> Acetate [cytosol] + H+ [cytosol]
   Genes: WP_050502389.1

28. Na+/Acetate symport (periplasm)
   Acetate [periplasm] + Sodium [periplasm] <-> Acetate [cytosol] + Sodium [cytosol]
   Genes: WP_050502389.1

29. Adenine transport via proton symport (reversible) (periplasm)
   Adenine [periplasm] + H+ [periplasm] <-> Adenine [cytosol] + H+ [cytosol]
   Genes: WP_030018797.1 or WP_030023603.1

30. 2-oxoglutarate reversible transport via symport (periplasm)
   2-Oxoglutarate [periplasm] + H+ [periplasm] <-> 2-Oxoglutarate [cytosol] + H+ [cytosol]
   Genes: WP_030018332.1

31. D-alanyl-D-alanine (DalaDala) transport via ABC system (periplasm)
   ATP [cytosol] + H2O [cytosol] + D-Alanyl-D-alanine [periplasm] -> ADP [cytosol] + D-Alanyl-D-alanine [cytosol] + H+ [cytosol] + Phosphate [cytosol]
   Genes: (WP_030018270.1 and WP_030018272.1 and WP_030020250.1 and WP_030021482.1 and WP_030023952.1) or (WP_030018270.1 and WP_030018272.1 and WP_030023952.1 and WP_030023953.1 and WP_050502901.1) or (WP_030018272.1 and WP_030020248.1 and WP_030020250.1 and WP_030021482.1 and WP_030023952.1) or (WP_030018272.1 and WP_030020248.1 and WP_030020250.1 and WP_030023952.1 and WP_030024583.1) or (WP_030018272.1 and WP_030020248.1 and WP_030020266.1 and WP_030021482.1 and WP_030023952.1)

32. L-alanine transport in via proton symport (periplasm)
   L-Alanine [periplasm] + H+ [periplasm] -> L-Alanine [cytosol] + H+ [cytosol]
   Genes: WP_030023758.1

33. L-arabinose transport via proton antiport (periplasm)
   L-Arabinose [cytosol] + H+ [periplasm] -> H+ [cytosol] + L-Arabinose [periplasm]
   Genes: WP_033037116.1 or WP_033038051.1

34. L-arginine transport via ABC system (periplasm), EC 3.6.3.21
   ATP [cytosol] + H2O [cytosol] + L-Arginine [periplasm] -> ADP [cytosol] + L-Arginine [cytosol] + H+ [cytosol] + Phosphate [cytosol]
   Genes: WP_030017220.1 and WP_078623906.1

35. L-asparagine reversible transport via proton symport (periplasm)
   L-Asparagine [periplasm] + H+ [periplasm] <-> L-Asparagine [cytosol] + H+ [cytosol]
   Genes: WP_030024029.1

36. Arsenite transporter via sodium antiport (periplasm)
   Arsenite [cytosol] + Sodium [periplasm] -> Sodium [cytosol] + Arsenite [periplasm]
   Genes: WP_030020080.1

37. Arsenite efflux via ATP hydrolysis (periplasm), EC 3.6.3.16
   Arsenite [cytosol] + ATP [cytosol] + H2O [cytosol] -> ADP [cytosol] + H+ [cytosol] + Phosphate [cytosol] + Arsenite [periplasm]
   Genes: WP_030021879.1

38. Beta-alanine transport in via proton symport (periplasm)
   Beta-Alanine [periplasm] + H+ [periplasm] -> Beta-Alanine [cytosol] + H+ [cytosol]
   Genes: WP_030023758.1

39. Butanesulfonate transport via ABC system (periplasm)
   ATP [cytosol] + H2O [cytosol] + Butanesulfonate [periplasm] -> ADP [cytosol] + Butanesulfonate [cytosol] + H+ [cytosol] + Phosphate [cytosol]
   Genes: WP_030018855.1 and WP_030018856.1 and WP_030018857.1

40. Butyrate transport via proton symport, reversible (periplasm)
   Butyrate (n-C4:0) [periplasm] + H+ [periplasm] <-> Butyrate (n-C4:0) [cytosol] + H+ [cytosol]
   Genes: WP_050502389.1

41. Butyrate transport via sodium symport (periplasm)
   Butyrate (n-C4:0) [periplasm] + Sodium [periplasm] -> Butyrate (n-C4:0) [cytosol] + Sodium [cytosol]
   Genes: WP_050502389.1

42. Benzyl alcohol transport in via proton symport (periplasm)
   H+ [periplasm] + Benzyl alcohol [periplasm] -> H+ [cytosol] + Benzyl alcohol [cytosol]

43. Benzoate transport in via proton symport (periplasm)
   H+ [periplasm] + Benzoate [periplasm] -> H+ [cytosol] + Benzoate [cytosol]
   Genes: WP_078624675.1

44. Calcium transport via ABC system (periplasm), EC 3.6.3.8
   ATP [cytosol] + H2O [cytosol] + Calcium [periplasm] -> ADP [cytosol] + Calcium [cytosol] + H+ [cytosol] + Phosphate [cytosol]
   Genes: WP_030023601.1

45. L-Cysteinylglycine (Cys-Gly) transport via ABC system (periplasm)
   ATP [cytosol] + H2O [cytosol] + Cys-Gly [periplasm] -> ADP [cytosol] + Cys-Gly [cytosol] + H+ [cytosol] + Phosphate [cytosol]
   Genes: (WP_030018270.1 and WP_030018272.1 and WP_030020250.1 and WP_030021482.1 and WP_030023952.1) or (WP_030018270.1 and WP_030018272.1 and WP_030023952.1 and WP_030023953.1 and WP_050502901.1) or (WP_030018272.1 and WP_030020248.1 and WP_030020250.1 and WP_030021482.1 and WP_030023952.1) or (WP_030018272.1 and WP_030020248.1 and WP_030020250.1 and WP_030023952.1 and WP_030024583.1) or (WP_030018272.1 and WP_030020248.1 and WP_030020266.1 and WP_030021482.1 and WP_030023952.1)

46. Choline transport via ABC system (periplasm)
   ATP [cytosol] + H2O [cytosol] + Choline [periplasm] -> ADP [cytosol] + Choline [cytosol] + H+ [cytosol] + Phosphate [cytosol]
   Genes: WP_030019211.1 and WP_030025052.1 and WP_030025054.1

47. CITt kt
   Citrate [periplasm] + H+ [periplasm] -> Citrate [cytosol] + H+ [cytosol]
   Genes: WP_030023797.1

48. CO2 transporter via diffusion (periplasm)
   CO2 [periplasm] <-> CO2 [cytosol]
   Genes: none (spontaneous)

49. L-carnitine transport via ABC system (periplasm)
   ATP [cytosol] + H2O [cytosol] + L-Carnitine [periplasm] -> ADP [cytosol] + L-Carnitine [cytosol] + H+ [cytosol] + Phosphate [cytosol]
   Genes: WP_030019211.1 and WP_030025052.1 and WP_030025054.1

50. L-carnitine outward transport (H+ antiport)
   L-Carnitine [periplasm] + H+ [periplasm] <-> L-Carnitine [cytosol] + H+ [cytosol]
   Genes: WP_030024373.1

51. D-carnitine outward transport (H+ antiport)
   D-Carnitine [periplasm] + H+ [periplasm] <-> D-Carnitine [cytosol] + H+ [cytosol]
   Genes: WP_030024373.1

52. Crotonobetaine transport via ABC system (periplasm)
   ATP [cytosol] + H2O [cytosol] + Crotonobetaine [periplasm] -> ADP [cytosol] + Crotonobetaine [cytosol] + H+ [cytosol] + Phosphate [cytosol]

53. Cronobetaine outward transport (H+ antiport)
   Crotonobetaine [periplasm] + H+ [periplasm] <-> Crotonobetaine [cytosol] + H+ [cytosol]
   Genes: WP_030024373.1

54. L-cysteine uptake via ABC system (periplasm), EC 3.6.3.21
   ATP [cytosol] + H2O [cytosol] + L-Cysteine [periplasm] -> ADP [cytosol] + L-Cysteine [cytosol] + H+ [cytosol] + Phosphate [cytosol]
   Genes: WP_030021503.1 and WP_030023292.1 and WP_030023700.1

55. Cytidine transport in via proton symport (periplasm)
   Cytidine [periplasm] + H+ [periplasm] <-> Cytidine [cytosol] + H+ [cytosol]

56. D-alanine transport in via proton symport (periplasm)
   D-Alanine [periplasm] + H+ [periplasm] -> D-Alanine [cytosol] + H+ [cytosol]
   Genes: WP_030023758.1

57. D-arabinose transport via proton antiport (periplasm)
   H+ [periplasm] + D Arabinose [cytosol] -> H+ [cytosol] + D Arabinose [periplasm]
   Genes: WP_030023527.1 or WP_033037116.1 or WP_033038051.1

58. D-lactate transport via proton symport (periplasm)
   H+ [periplasm] + D-Lactate [periplasm] <-> H+ [cytosol] + D-Lactate [cytosol]
   Genes: WP_030021692.1

59. D-serine transport in via proton symport (periplasm)
   H+ [periplasm] + D-Serine [periplasm] -> H+ [cytosol] + D-Serine [cytosol]
   Genes: WP_030023758.1

60. Ethanesulfonate transport via ABC system (periplasm)
   ATP [cytosol] + H2O [cytosol] + Ethanesulfonate [periplasm] -> ADP [cytosol] + Ethanesulfonate [cytosol] + H+ [cytosol] + Phosphate [cytosol]
   Genes: (WP_030018855.1 and WP_030018856.1 and WP_030018857.1) or (WP_030019109.1 and WP_033037389.1 and WP_078624110.1)

61. Ethanol reversible transport via diffusion (periplasm)
   Ethanol [periplasm] <-> Ethanol [cytosol]
   Genes: none (spontaneous)

62. Iron (II) transport via ABC system (GTP) (periplasm)
   GTP [cytosol] + H2O [cytosol] + Fe2+ [periplasm] -> Fe2+ [cytosol] + GDP [cytosol] + H+ [cytosol] + Phosphate [cytosol]
   Genes: WP_030020523.1

63. Iron (III) transport via ABC system (GTP) (periplasm)
   GTP [cytosol] + H2O [cytosol] + Fe3+ [periplasm] -> Fe3+ [cytosol] + GDP [cytosol] + H+ [cytosol] + Phosphate [cytosol]
   Genes: WP_030020523.1

64. Enterochelin transport2 via ABC system periplasm
   ATP [cytosol] + Enterochelin [cytosol] + H2O [cytosol] -> ADP [cytosol] + H+ [cytosol] + Phosphate [cytosol] + Enterochelin [periplasm]
   Genes: WP_078624220.1

65. Enterochelin transport (secretion)
   Enterochelin [cytosol] + H+ [periplasm] -> H+ [cytosol] + Enterochelin [periplasm]
   Genes: WP_063726168.1 or WP_078624212.1

66. Fructoselysine transport via proton symport (periplasm)
   Fructoselysine [periplasm] + H+ [periplasm] -> Fructoselysine [cytosol] + H+ [cytosol]
   Genes: WP_050502457.1

67. D-galactose transport in via proton symport (periplasm)
   D-Galactose [periplasm] + H+ [periplasm] -> D-Galactose [cytosol] + H+ [cytosol]
   Genes: WP_063726035.1

68. D-gluconate transport via proton symport, reversible (periplasm)
   D-Gluconate [periplasm] + H+ [periplasm] <-> D-Gluconate [cytosol] + H+ [cytosol]
   Genes: WP_030020661.1 or WP_030024147.1

69. D-glucose transport in via proton symport (periplasm)
   D-Glucose [periplasm] + H+ [periplasm] -> D-Glucose [cytosol] + H+ [cytosol]
   Genes: WP_030018388.1 or WP_063726035.1

70. Glycine betaine transport via ABC system (periplasm)
   ATP [cytosol] + H2O [cytosol] + Glycine betaine [periplasm] -> ADP [cytosol] + Glycine betaine [cytosol] + H+ [cytosol] + Phosphate [cytosol]
   Genes: WP_030019211.1 and WP_030025052.1 and WP_030025054.1

71. Glycine betaine transport via proton symport (periplasm)
   Glycine betaine [periplasm] + H+ [periplasm] -> Glycine betaine [cytosol] + H+ [cytosol]
   Genes: WP_030024373.1

72. Glycolate transport via proton symport, reversible (periplasm)
   Glycolate [periplasm] + H+ [periplasm] <-> Glycolate [cytosol] + H+ [cytosol]
   Genes: WP_030021692.1

73. Glycerol transport via channel (periplasm)
   Glycerol [cytosol] <-> Glycerol [periplasm]
   Genes: none (spontaneous)

74. Glycine transport in via proton symport (periplasm)
   Glycine [periplasm] + H+ [periplasm] -> Glycine [cytosol] + H+ [cytosol]
   Genes: WP_030023758.1

75. Guanosine transport in via proton symport (periplasm)
   Guanosine [periplasm] + H+ [periplasm] -> Guanosine [cytosol] + H+ [cytosol]

76. H2O transport via diffusion (periplasm)
   H2O [periplasm] <-> H2O [cytosol]
   Genes: WP_030017695.1 (can also be spontaneous)

77. Hexanoate transport via proton symport, reversible (periplasm)
   H+ [periplasm] + Hexanoate (n-C6:0) [periplasm] <-> H+ [cytosol] + Hexanoate (n-C6:0) [cytosol]

78. L-histidine transport via ABC system (periplasm), EC 3.6.3.21
   ATP [cytosol] + H2O [cytosol] + L-Histidine [periplasm] -> ADP [cytosol] + H+ [cytosol] + L-Histidine [cytosol] + Phosphate [cytosol]
   Genes: WP_030017220.1 and WP_078623906.1

79. L-histidine reversible transport via proton symport (periplasm)
   H+ [periplasm] + L-Histidine [periplasm] <-> H+ [cytosol] + L-Histidine [cytosol]

80. ICITt kt
   H+ [periplasm] + Isocitrate [periplasm] <-> H+ [cytosol] + Isocitrate [cytosol]
   Genes: WP_030023797.1

81. Na+/myo-inositol symporter (periplasm)
   Myo-Inositol [periplasm] + Sodium [periplasm] -> Myo-Inositol [cytosol] + Sodium [cytosol]
   Genes: WP_030017175.1

82. Inosine transport in via proton symport (periplasm)
   H+ [periplasm] + Inosine [periplasm] <-> H+ [cytosol] + Inosine [cytosol]

83. Isethionate transport via ABC system (periplasm)
   ATP [cytosol] + H2O [cytosol] + Isethionic acid [periplasm] -> ADP [cytosol] + H+ [cytosol] + Isethionic acid [cytosol] + Phosphate [cytosol]
   Genes: (WP_030018855.1 and WP_030018856.1 and WP_030018857.1) or (WP_030019109.1 and WP_033037389.1 and WP_078624110.1)

84. Lactose transport via proton aniport (periplasm)
   Lactose [cytosol] + H+ [periplasm] -> H+ [cytosol] + Lactose [periplasm]
   Genes: WP_033037116.1 or WP_033038051.1

85. L-cysteate transport via ABC system (periplasm)
   ATP [cytosol] + H2O [cytosol] + L-Cysteate [periplasm] -> ADP [cytosol] + H+ [cytosol] + Phosphate [cytosol] + L-Cysteate [cytosol]
   Genes: WP_030018855.1 and WP_030018856.1 and WP_030018857.1

86. L-lactate reversible transport via proton symport (periplasm)
   H+ [periplasm] + L-Lactate [periplasm] <-> H+ [cytosol] + L-Lactate [cytosol]
   Genes: WP_030021692.1

87. Methanol reversible transport via diffusion (periplasm)
   Methanol [periplasm] <-> Methanol [cytosol]
   Genes: none (spontaneous)

88. Methanesulfonate transport via ABC system (periplasm)
   ATP [cytosol] + H2O [cytosol] + Methanesulfonate [periplasm] -> ADP [cytosol] + H+ [cytosol] + Methanesulfonate [cytosol] + Phosphate [cytosol]
   Genes: (WP_030018855.1 and WP_030018856.1 and WP_030018857.1) or (WP_030019109.1 and WP_033037389.1 and WP_078624110.1)

89. Nitrate transport in via proton symport (periplasm)
   H+ [periplasm] + Nitrate [periplasm] -> H+ [cytosol] + Nitrate [cytosol]

90. Oxalate:Formate antiporter (periplasm)
   Formate [cytosol] + Oxalate [periplasm] <-> Oxalate [cytosol] + Formate [periplasm]
   Genes: WP_033039612.1

91. Phosphatidate transport via ABC system (n-C12:0, periplasm)
   ATP [cytosol] + H2O [cytosol] + 1,2-didodecanoyl-sn-glycerol 3-phosphate [cytosol] -> ADP [cytosol] + H+ [cytosol] + Phosphate [cytosol] + 1,2-didodecanoyl-sn-glycerol 3-phosphate [periplasm]
   Genes: WP_030017903.1 or WP_030024778.1 or WP_050502610.1

92. Phosphatidate transport via ABC system (n-C14:0, periplasm)
   ATP [cytosol] + H2O [cytosol] + 1,2-ditetradecanoyl-sn-glycerol 3-phosphate [cytosol] -> ADP [cytosol] + H+ [cytosol] + Phosphate [cytosol] + 1,2-ditetradecanoyl-sn-glycerol 3-phosphate [periplasm]
   Genes: WP_030017903.1 or WP_030024778.1 or WP_050502610.1

93. Phosphatidate transport via ABC system (n-C14:1, periplasm)
   ATP [cytosol] + H2O [cytosol] + 1,2-ditetradec-7-enoyl-sn-glycerol 3-phosphate [cytosol] -> ADP [cytosol] + H+ [cytosol] + Phosphate [cytosol] + 1,2-ditetradec-7-enoyl-sn-glycerol 3-phosphate [periplasm]
   Genes: WP_030017903.1 or WP_030024778.1 or WP_050502610.1

94. Phosphatidate transport via ABC system (n-C16:0, periplasm)
   ATP [cytosol] + H2O [cytosol] + 1,2-dihexadecanoyl-sn-glycerol 3-phosphate [cytosol] -> ADP [cytosol] + H+ [cytosol] + Phosphate [cytosol] + 1,2-dihexadecanoyl-sn-glycerol 3-phosphate [periplasm]
   Genes: WP_030017903.1 or WP_030024778.1 or WP_050502610.1

95. Phosphatidate transport via ABC system (n-C16:1, periplasm)
   ATP [cytosol] + H2O [cytosol] + 1,2-dihexadec-9-enoyl-sn-glycerol 3-phosphate [cytosol] -> ADP [cytosol] + H+ [cytosol] + Phosphate [cytosol] + 1,2-dihexadec-9-enoyl-sn-glycerol 3-phosphate [periplasm]
   Genes: WP_030017903.1 or WP_030024778.1 or WP_050502610.1

96. Phosphatidate transport via ABC system (n-C18:0, periplasm)
   ATP [cytosol] + H2O [cytosol] + 1,2-dioctadecanoyl-sn-glycerol 3-phosphate [cytosol] -> ADP [cytosol] + H+ [cytosol] + Phosphate [cytosol] + 1,2-dioctadecanoyl-sn-glycerol 3-phosphate [periplasm]
   Genes: WP_030017903.1 or WP_030024778.1 or WP_050502610.1

97. Phosphatidate transport via ABC system (n-C18:1, periplasm)
   ATP [cytosol] + H2O [cytosol] + 1,2-dioctadec-11-enoyl-sn-glycerol 3-phosphate [cytosol] -> ADP [cytosol] + H+ [cytosol] + Phosphate [cytosol] + 1,2-dioctadec-11-enoyl-sn-glycerol 3-phosphate [periplasm]
   Genes: WP_030017903.1 or WP_030024778.1 or WP_050502610.1

98. Phenylacetic acid transport via sodium symport MSF
   Sodium [periplasm] + Phenylacetic acid [periplasm] <-> Sodium [cytosol] + Phenylacetic acid [cytosol]

99. Phosphatidylethanolamine transport via ABC system (n-C12:0, periplasm)
   ATP [cytosol] + H2O [cytosol] + Phosphatidylethanolamine (didodecanoyl, n-C12:0) [cytosol] -> ADP [cytosol] + H+ [cytosol] + Phosphate [cytosol] + Phosphatidylethanolamine (didodecanoyl, n-C12:0) [periplasm]
   Genes: WP_030017903.1 or WP_030021884.1 or WP_030024778.1 or WP_050502610.1

100. Phosphatidylethanolamine transport via ABC system (n-C14:0, periplasm)
   ATP [cytosol] + H2O [cytosol] + Phosphatidylethanolamine (ditetradecanoyl, n-C14:0) [cytosol] -> ADP [cytosol] + H+ [cytosol] + Phosphate [cytosol] + Phosphatidylethanolamine (ditetradecanoyl, n-C14:0) [periplasm]
   Genes: WP_030017903.1 or WP_030024778.1 or WP_050502610.1

101. Phosphatidylethanolamine transport via ABC system (n-C14:1, periplasm)
   ATP [cytosol] + H2O [cytosol] + Phosphatidylethanolamine (ditetradec-7-enoyl, n-C14:1) [cytosol] -> ADP [cytosol] + H+ [cytosol] + Phosphate [cytosol] + Phosphatidylethanolamine (ditetradec-7-enoyl, n-C14:1) [periplasm]
   Genes: WP_030017903.1 or WP_030024778.1 or WP_050502610.1

102. Phosphatidylethanolamine transport via ABC system (n-C16:0, periplasm)
   ATP [cytosol] + H2O [cytosol] + Phosphatidylethanolamine (dihexadecanoyl, n-C16:0) [cytosol] -> ADP [cytosol] + H+ [cytosol] + Phosphate [cytosol] + Phosphatidylethanolamine (dihexadecanoyl, n-C16:0) [periplasm]
   Genes: WP_030017903.1 or WP_030021884.1 or WP_030024778.1 or WP_050502610.1

103. Phosphatidylethanolamine transport via ABC system (n-C16:1, periplasm)
   ATP [cytosol] + H2O [cytosol] + Phosphatidylethanolamine (dihexadec-9enoyl, n-C16:1) [cytosol] -> ADP [cytosol] + H+ [cytosol] + Phosphate [cytosol] + Phosphatidylethanolamine (dihexadec-9enoyl, n-C16:1) [periplasm]
   Genes: WP_030017903.1 or WP_030021884.1 or WP_030024778.1 or WP_050502610.1

104. Phosphatidylethanolamine transport via ABC system (n-C18:0, periplasm)
   ATP [cytosol] + H2O [cytosol] + Phosphatidylethanolamine (dioctadecanoyl, n-C18:0) [cytosol] -> ADP [cytosol] + H+ [cytosol] + Phosphate [cytosol] + Phosphatidylethanolamine (dioctadecanoyl, n-C18:0) [periplasm]
   Genes: WP_030017903.1 or WP_030021884.1 or WP_030024778.1 or WP_050502610.1

105. Phosphatidylethanolamine transport via ABC system (n-C18:1, periplasm)
   ATP [cytosol] + H2O [cytosol] + Phosphatidylethanolamine (dioctadec-11-enoyl, n-C18:1) [cytosol] -> ADP [cytosol] + H+ [cytosol] + Phosphate [cytosol] + Phosphatidylethanolamine (dioctadec-11-enoyl, n-C18:1) [periplasm]
   Genes: WP_030017903.1 or WP_030021884.1 or WP_030024778.1 or WP_050502610.1

106. Phosphatidylglycerol transport via ABC system (n-C12:0, periplasm)
   ATP [cytosol] + H2O [cytosol] + Phosphatidylglycerol (didodecanoyl, n-C12:0) [cytosol] -> ADP [cytosol] + H+ [cytosol] + Phosphate [cytosol] + Phosphatidylglycerol (didodecanoyl, n-C12:0) [periplasm]
   Genes: WP_030017903.1 or WP_030024778.1 or WP_050502610.1

107. Phosphatidylglycerol transport via ABC system (n-C14:0, periplasm)
   ATP [cytosol] + H2O [cytosol] + Phosphatidylglycerol (ditetradecanoyl, n-C14:0) [cytosol] -> ADP [cytosol] + H+ [cytosol] + Phosphate [cytosol] + Phosphatidylglycerol (ditetradecanoyl, n-C14:0) [periplasm]
   Genes: WP_030017903.1 or WP_030024778.1 or WP_050502610.1

108. Phosphatidylglycerol transport via ABC system (n-C14:1, periplasm)
   ATP [cytosol] + H2O [cytosol] + Phosphatidylglycerol (ditetradec-7-enoyl, n-C14:1) [cytosol] -> ADP [cytosol] + H+ [cytosol] + Phosphate [cytosol] + Phosphatidylglycerol (ditetradec-7-enoyl, n-C14:1) [periplasm]
   Genes: WP_030017903.1 or WP_030024778.1 or WP_050502610.1

109. Phosphatidylglycerol transport via ABC system (n-C16:0, periplasm)
   ATP [cytosol] + H2O [cytosol] + Phosphatidylglycerol (dihexadecanoyl, n-C16:0) [cytosol] -> ADP [cytosol] + H+ [cytosol] + Phosphate [cytosol] + Phosphatidylglycerol (dihexadecanoyl, n-C16:0) [periplasm]
   Genes: WP_030017903.1 or WP_030024778.1 or WP_050502610.1

110. Phosphatidylglycerol transport via ABC system (n-C16:1, periplasm)
   ATP [cytosol] + H2O [cytosol] + Phosphatidylglycerol (dihexadec-9-enoyl, n-C16:1) [cytosol] -> ADP [cytosol] + H+ [cytosol] + Phosphate [cytosol] + Phosphatidylglycerol (dihexadec-9-enoyl, n-C16:1) [periplasm]
   Genes: WP_030017903.1 or WP_030024778.1 or WP_050502610.1

111. Phosphatidylglycerol transport via ABC system (n-C18:0, periplasm)
   ATP [cytosol] + H2O [cytosol] + Phosphatidylglycerol (dioctadecanoyl, n-C18:0) [cytosol] -> ADP [cytosol] + H+ [cytosol] + Phosphate [cytosol] + Phosphatidylglycerol (dioctadecanoyl, n-C18:0) [periplasm]
   Genes: WP_030017903.1 or WP_030024778.1 or WP_050502610.1

112. Phosphatidylglycerol transport via ABC system (n-C18:1, periplasm)
   ATP [cytosol] + H2O [cytosol] + Phosphatidylglycerol (dioctadec-11-enoyl, n-C18:1) [cytosol] -> ADP [cytosol] + H+ [cytosol] + Phosphate [cytosol] + Phosphatidylglycerol (dioctadec-11-enoyl, n-C18:1) [periplasm]
   Genes: WP_030017903.1 or WP_030024778.1 or WP_050502610.1

113. Phosphatidylglycerophosphate transport via ABC system (n-C14:1, periplasm)
   ATP [cytosol] + H2O [cytosol] + Phosphatidylglycerophosphate (ditetradec-7-enoyl, n-C14:1) [cytosol] -> ADP [cytosol] + H+ [cytosol] + Phosphate [cytosol] + Phosphatidylglycerophosphate (ditetradec-7-enoyl, n-C14:1) [periplasm]
   Genes: WP_030017903.1 or WP_030024778.1 or WP_050502610.1

114. Phosphatidylglycerophosphate transport via ABC system (n-C16:0, periplasm)
   ATP [cytosol] + H2O [cytosol] + Phosphatidylglycerophosphate (dihexadecanoyl, n-C16:0) [cytosol] -> ADP [cytosol] + H+ [cytosol] + Phosphate [cytosol] + Phosphatidylglycerophosphate (dihexadecanoyl, n-C16:0) [periplasm]
   Genes: WP_030017903.1 or WP_030021884.1 or WP_030024778.1 or WP_050502610.1

115. Protoheme transport via ABC system (periplasm), EC 3.6.3.41
   ATP [cytosol] + H2O [cytosol] + Protoheme [cytosol] -> ADP [cytosol] + H+ [cytosol] + Phosphate [cytosol] + Protoheme [periplasm]

116. Inorganic diphosphatase (one proton translocation) (periplasm), EC 3.6.1.1
   H2O [cytosol] + Diphosphate [cytosol] -> 2 Phosphate [cytosol] + H+ [periplasm]
   Genes: WP_030019291.1

117. H+/Propionate symporter (periplasm)
   H+ [periplasm] + Propionate (n-C3:0) [periplasm] -> H+ [cytosol] + Propionate (n-C3:0) [cytosol]
   Genes: WP_050502389.1

118. Na+/Propionate symporter (periplasm)
   Sodium [periplasm] + Propionate (n-C3:0) [periplasm] -> Sodium [cytosol] + Propionate (n-C3:0) [cytosol]
   Genes: WP_050502389.1

119. L-proline transport via ABC system (periplasm)
   ATP [cytosol] + H2O [cytosol] + L-Proline [periplasm] -> ADP [cytosol] + H+ [cytosol] + Phosphate [cytosol] + L-Proline [cytosol]
   Genes: WP_030019211.1 and WP_030025052.1 and WP_030025054.1

120. L-proline reversible transport via proton symport (periplasm)
   H+ [periplasm] + L-Proline [periplasm] <-> H+ [cytosol] + L-Proline [cytosol]
   Genes: WP_030024373.1

121. L-Prolinylglycine (Pro-Gly) transport via ABC system (periplasm)
   ATP [cytosol] + H2O [cytosol] + L-Prolinylglycine [periplasm] -> ADP [cytosol] + H+ [cytosol] + Phosphate [cytosol] + L-Prolinylglycine [cytosol]
   Genes: (WP_030018270.1 and WP_030018272.1 and WP_030020250.1 and WP_030021482.1 and WP_030023952.1) or (WP_030018270.1 and WP_030018272.1 and WP_030023952.1 and WP_030023953.1 and WP_050502901.1) or (WP_030018272.1 and WP_030020248.1 and WP_030020250.1 and WP_030021482.1 and WP_030023952.1) or (WP_030018272.1 and WP_030020248.1 and WP_030020250.1 and WP_030023952.1 and WP_030024583.1) or (WP_030018272.1 and WP_030020248.1 and WP_030020266.1 and WP_030021482.1 and WP_030023952.1)

122. Putrescine transport via ABC system (periplasm), EC 3.6.3.31
   ATP [cytosol] + H2O [cytosol] + Putrescine [periplasm] -> ADP [cytosol] + H+ [cytosol] + Phosphate [cytosol] + Putrescine [cytosol]
   Genes: WP_030021522.1 or (WP_030017352.1 and WP_030017353.1 and WP_030017354.1 and WP_030017363.1) or (WP_030017352.1 and WP_030017353.1 and WP_030017363.1 and WP_030021579.1)

123. Putrescine transport in via proton symport
   H+ [periplasm] + Putrescine [periplasm] -> H+ [cytosol] + Putrescine [cytosol]
   Genes: WP_030024647.1

124. Pyruvate reversible transport via proton symport (periplasm)
   H+ [periplasm] + Pyruvate [periplasm] <-> H+ [cytosol] + Pyruvate [cytosol]
   Genes: WP_050502389.1

125. Pyruvate transport via sodium symport
   Sodium [periplasm] + Pyruvate [periplasm] -> Sodium [cytosol] + Pyruvate [cytosol]
   Genes: WP_050502389.1

126. D-ribose transport via ABC system (periplasm), EC 3.6.3.17
   ATP [cytosol] + H2O [cytosol] + D-Ribose [periplasm] -> ADP [cytosol] + H+ [cytosol] + Phosphate [cytosol] + D-Ribose [cytosol]
   Genes: WP_033037010.1

127. Salmochelin S4 transport via ABC system periplasm
   ATP [cytosol] + H2O [cytosol] + Salmochelin-S4 [cytosol] -> ADP [cytosol] + H+ [cytosol] + Phosphate [cytosol] + Salmochelin-S4 [periplasm]
   Genes: WP_078624220.1

128. Salicin transport via PEPPyr  periplasm
   Phosphoenolpyruvate [cytosol] + Salicin [periplasm] -> Pyruvate [cytosol] + Salicin 6-phosphate [cytosol]

129. Shikimate transport in via proton symport (periplasm)
   H+ [periplasm] + Shikimate [periplasm] -> H+ [cytosol] + Shikimate [cytosol]
   Genes: WP_078624157.1

130. Spermidine transport via ABC system (periplasm), EC 3.6.3.31
   ATP [cytosol] + H2O [cytosol] + Spermidine [periplasm] -> ADP [cytosol] + H+ [cytosol] + Phosphate [cytosol] + Spermidine [cytosol]
   Genes: (WP_030017352.1 and WP_030017353.1 and WP_030017354.1 and WP_030017363.1) or (WP_030017352.1 and WP_030017353.1 and WP_030017363.1 and WP_030021579.1)

131. Sulfoacetate transport via ABC system (periplasm)
   ATP [cytosol] + H2O [cytosol] + Sulfoacetate [periplasm] -> ADP [cytosol] + H+ [cytosol] + Phosphate [cytosol] + Sulfoacetate [cytosol]
   Genes: WP_030018855.1 and WP_030018856.1 and WP_030018857.1

132. D Tartrate facilitated transport periplasm
   D-tartrate [periplasm] <-> D-tartrate [cytosol]

133. Taurine transport via ABC system (periplasm), EC 3.6.3.36
   ATP [cytosol] + H2O [cytosol] + Taurine [periplasm] -> ADP [cytosol] + H+ [cytosol] + Phosphate [cytosol] + Taurine [cytosol]
   Genes: (WP_030018855.1 and WP_030018856.1 and WP_030018857.1) or (WP_030019109.1 and WP_033037389.1 and WP_078624110.1)

134. Thymidine transport in via proton symport (periplasm)
   H+ [periplasm] + Thymidine [periplasm] <-> H+ [cytosol] + Thymidine [cytosol]

135. L-threonine efflux transport via proton antiport (periplasm)
   L-Threonine [cytosol] + H+ [periplasm] -> H+ [cytosol] + L-Threonine [periplasm]
   Genes: WP_033039492.1

136. UHBZ1t LPAREN pp RPAREN
   H+ [periplasm] + 4-Hydroxybenzoate [periplasm] <-> 4-Hydroxybenzoate [cytosol] + H+ [cytosol]
   Genes: WP_030021355.1

137. Uracil transport in via proton symport (periplasm)
   H+ [periplasm] + Uracil [periplasm] -> H+ [cytosol] + Uracil [cytosol]
   Genes: WP_030017406.1

138. Urea transport via facilitate diffusion (periplasm)
   Urea [periplasm] <-> Urea [cytosol]
   Genes: WP_078624601.1

139. Xanthosine transport via proton symport (periplasm)
   H+ [periplasm] + Xanthosine [periplasm] <-> H+ [cytosol] + Xanthosine [cytosol]

140. L-xylulose transport in via proton symport (periplasm)
   H+ [periplasm] + L-Xylulose [periplasm] -> H+ [cytosol] + L-Xylulose [cytosol]

141. Arsenate reversible transport via symport (periplasm)
   H+ [periplasm] + Arsenate [periplasm] <-> Arsenate [cytosol] + H+ [cytosol]
   Genes: WP_030021077.1

142. Arsenate transporter via sodium antiport (periplasm)
   Arsenate [cytosol] + Sodium [periplasm] -> Sodium [cytosol] + Arsenate [periplasm]
   Genes: WP_030020080.1

143. Glutathione export via ABC system (cytoplasm to periplasm)
   ATP [cytosol] + Reduced glutathione [cytosol] + H2O [cytosol] -> ADP [cytosol] + H+ [cytosol] + Phosphate [cytosol] + Reduced glutathione [periplasm]
   Genes: WP_030023258.1

144. Reduced glutathione via ABC system (periplasm)
   ATP [cytosol] + H2O [cytosol] + Reduced glutathione [periplasm] -> ADP [cytosol] + Reduced glutathione [cytosol] + H+ [cytosol] + Phosphate [cytosol]
   Genes: (WP_030018268.1 and WP_030018270.1 and WP_030024613.1 and WP_078624692.1) or (WP_030018268.1 and WP_030018272.1 and WP_030021482.1 and WP_030024611.1) or (WP_030018268.1 and WP_030021482.1 and WP_030024611.1 and WP_078624692.1)

145. L-lysine transport via ABC system (periplasm), EC 3.6.3.21
   ATP [cytosol] + H2O [cytosol] + L-Lysine [periplasm] -> ADP [cytosol] + H+ [cytosol] + L-Lysine [cytosol] + Phosphate [cytosol]
   Genes: WP_030017220.1 and WP_078623906.1

146. L-lysine transport out via proton antiport (cytoplasm to periplasm)
   L-Lysine [cytosol] + H+ [periplasm] -> H+ [cytosol] + L-Lysine [periplasm]
   Genes: WP_063726103.1

147. Melibiose transport in via symport (periplasm)
   H+ [periplasm] + Melibiose [periplasm] -> H+ [cytosol] + Melibiose [cytosol]

148. Melibiose transport in via antiport (periplasm)
   Melibiose [cytosol] + H+ [periplasm] -> H+ [cytosol] + Melibiose [periplasm]
   Genes: WP_033037116.1 or WP_033038051.1

Subsystem: Transport, Inner Membrane